D-ribose degradation in Psychrobacillus vulpis

Class: Carbohydrate metabolism. Proteins placed by automatic annotation (unreviewed entries).

Sub-pathway: D-ribose 5-phosphate from beta-D-ribopyranose
Step 2 of 2: ribokinase (EC 2.7.1.15). Genes: rbsK (FG384_01470, A0A544TW24)
  D-ribose + ATP = D-ribose 5-phosphate + ADP + H(+) [RHEA:13697]
